Riboflavin biosynthesis in Malaciobacter molluscorum LMG 25693

Class: Cofactor biosynthesis. Proteins placed by automatic annotation (unreviewed entries).

Sub-pathway: 2-hydroxy-3-oxobutyl phosphate from D-ribulose 5-phosphate
Step 1 of 1: 3,4-dihydroxy-2-butanone-4-phosphate synthase (EC 4.1.99.12). Genes: ribB (CPU12_09095, A0A2G1DH36), ribB (CPU12_06695, A0A2G1DI30)
  D-ribulose 5-phosphate = (2S)-2-hydroxy-3-oxobutyl phosphate + formate + H(+) [RHEA:18457]

Sub-pathway: 5-amino-6-(D-ribitylamino)uracil from GTP
Step 1 of 4: GTP cyclohydrolase II (EC 3.5.4.25). Genes: ribA (CPU12_06780, A0A2G1DIA5), ribA (CPU12_06365, A0A2G1DIQ4)
  GTP + 4 H2O = 2,5-diamino-6-hydroxy-4-(5-phosphoribosylamino)-pyrimidine + formate + 2 phosphate + 3 H(+) [RHEA:23704]

Sub-pathway: riboflavin from 2-hydroxy-3-oxobutyl phosphate and 5-amino-6-(D-ribitylamino)uracil
Step 1 of 2: 6,7-dimethyl-8-ribityllumazine synthase (EC 2.5.1.78). Genes: ribH (CPU12_13260, A0A2G1DEG0)
  (2S)-2-hydroxy-3-oxobutyl phosphate + 5-amino-6-(D-ribitylamino)uracil = 6,7-dimethyl-8-(1-D-ribityl)lumazine + phosphate + 2 H2O + H(+) [RHEA:26152]

Not placed at a step:
Other members. Genes: ribD (CPU12_03360, A0A2G1DKC5)
